# Porphyrin metabolism - Duganella dendranthematis
KEGG pathway dug00860
Organism: Duganella dendranthematis (Prokaryotes > Bacteria > Betaproteobacteria > Duganella)
The steps and any description are KEGG's general ones. This genome's genes are matched to them by orthology.
Class: Metabolism > Metabolism of cofactors and vitamins

Porphyrins are a group of chemical compounds with the backbone ring structure consisting of four linked pyrrole units. Metal complexes of porphyrins, as well as those of corrinoids with the one-carbon shorter ring structure, play important biological roles. They include iron-containing heme, magnesium-containing chlorophyll, nickel-containing coenzyme F430 and cobalt-containing cobamide (such as vitamin B12 coenzyme) as shown in this map.

## Heme biosynthesis, plants and bacteria, glutamate => heme (module M00121, complete in this genome)
(1) L-Glutamate => L-Glutamyl-tRNA(Glu). tRNA(Glu) + L-Glutamate + ATP <=> L-Glutamyl-tRNA(Glu) + Diphosphate + AMP (R05578, EC 6.1.1.17). Catalysed by glutamyl-tRNA synthetase: HH213_00730.
(2) L-Glutamyl-tRNA(Glu) => (S)-4-Amino-5-oxopentanoate. L-Glutamyl-tRNA(Glu) + NADPH + H+ <=> (S)-4-Amino-5-oxopentanoate + tRNA(Glu) + NADP+ (R04109, EC 1.2.1.70). Catalysed by glutamyl-tRNA reductase: HH213_11810.
(3) (S)-4-Amino-5-oxopentanoate => 5-Aminolevulinate. 5-Aminolevulinate <=> (S)-4-Amino-5-oxopentanoate (R02272, EC 5.4.3.8). Catalysed by glutamate-1-semialdehyde 2,1-aminomutase: hemL (HH213_06630).
(4) 5-Aminolevulinate => Porphobilinogen. 2 5-Aminolevulinate <=> Porphobilinogen + 2 H2O (R00036, EC 4.2.1.24). Catalysed by porphobilinogen synthase: hemB (HH213_13375).
(5) Porphobilinogen => Hydroxymethylbilane. 4 Porphobilinogen + H2O <=> Hydroxymethylbilane + 4 Ammonia (R00084, EC 2.5.1.61). Catalysed by hydroxymethylbilane synthase: hemC (HH213_00025), hemC (HH213_21100).
(6) Hydroxymethylbilane => Uroporphyrinogen III. Hydroxymethylbilane <=> Uroporphyrinogen III + H2O (R03165, EC 4.2.1.75). Catalysed by uroporphyrinogen-III synthase: HH213_21105.
(7) Uroporphyrinogen III => Coproporphyrinogen III. Uroporphyrinogen III <=> Coproporphyrinogen III + 4 CO2 (R03197, EC 4.1.1.37). Catalysed by uroporphyrinogen decarboxylase: HH213_10260.
(8) Coproporphyrinogen III => Protoporphyrinogen IX. Coproporphyrinogen III + Oxygen <=> Protoporphyrinogen IX + 2 CO2 + 2 H2O (R03220, EC 1.3.3.3). Catalysed by coproporphyrinogen III oxidase: hemF (HH213_05665). Alternatively: Coproporphyrinogen III + 2 S-Adenosyl-L-methionine <=> Protoporphyrinogen IX + 2 CO2 + 2 L-Methionine + 2 5'-Deoxyadenosine (R06895, EC 1.3.98.3). Catalysed by oxygen-independent coproporphyrinogen III oxidase: hemN (HH213_10845).
(9) Protoporphyrinogen IX => Protoporphyrin. Protoporphyrinogen IX + 3 Acceptor <=> Protoporphyrin + 3 Reduced acceptor (R12605, EC 1.3.99.-). Catalysed by protoporphyrinogen IX oxidase: HH213_08695.
(10) Protoporphyrin => Heme. Protoporphyrin + Fe2+ <=> Heme + 2 H+ (R00310, EC 4.98.1.1). Catalysed by protoporphyrin/coproporphyrin ferrochelatase: HH213_08110.

## Cobalamin biosynthesis, cobyrinate a,c-diamide => cobalamin (module M00122, complete in this genome)
(1) Cob(II)yrinate a,c diamide => Adenosyl cobyrinate a,c diamide. 2 ATP + 2 Cob(II)yrinate a,c diamide + [Reduced NADPH---hemoprotein reductase] <=> 2 Triphosphate + 2 Adenosyl cobyrinate a,c diamide + [Oxidized NADPH---hemoprotein reductase] (R12184, EC 2.5.1.17). Catalysed by cob(I)alamin adenosyltransferase: HH213_15905; cob(I)alamin adenosyltransferase: cobO (HH213_14815).
(2) Adenosyl cobyrinate a,c diamide => Adenosyl cobyrinate hexaamide. Adenosyl cobyrinate a,c diamide + 4 L-Glutamine + 4 ATP + 4 H2O <=> Adenosyl cobyrinate hexaamide + 4 L-Glutamate + 4 Orthophosphate + 4 ADP (R05225, EC 6.3.5.10). Catalysed by adenosylcobyric acid synthase: HH213_14785.
(3) Adenosyl cobyrinate hexaamide => Adenosyl cobinamide. ATP + Adenosyl cobyrinate hexaamide + (R)-1-Aminopropan-2-ol <=> ADP + Orthophosphate + Adenosyl cobinamide (R07302, EC 6.3.1.10). Catalysed by cobalamin biosynthesis protein CobC: HH213_14795; adenosylcobinamide-phosphate synthase: HH213_14800, HH213_18655.
(4) Adenosyl cobinamide => Adenosyl cobinamide phosphate. Adenosyl cobinamide + ATP <=> Adenosyl cobinamide phosphate + ADP (R05221, EC 2.7.1.156). Catalysed by adenosylcobinamide kinase / adenosylcobinamide-phosphate guanylyltransferase: cobU (HH213_14805). Alternatively: Adenosyl cobinamide + GTP <=> Adenosyl cobinamide phosphate + GDP (R06558, EC 2.7.1.156). Catalysed by adenosylcobinamide kinase / adenosylcobinamide-phosphate guanylyltransferase: cobU.
Alternative to steps 3-4: Adenosyl cobyrinate hexaamide => Adenosyl cobinamide phosphate. Adenosyl cobyrinate hexaamide + D-1-Aminopropan-2-ol O-phosphate + ATP <=> Adenosyl cobinamide phosphate + ADP + Orthophosphate (R06529, EC 6.3.1.10). Catalysed by cobalamin biosynthesis protein CobC: HH213_14795; adenosylcobinamide-phosphate synthase: HH213_14800, HH213_18655.
(5) Adenosyl cobinamide phosphate => Adenosine-GDP-cobinamide. Adenosyl cobinamide phosphate + GTP <=> Adenosine-GDP-cobinamide + Diphosphate (R05222, EC 2.7.7.62). Catalysed by adenosylcobinamide kinase / adenosylcobinamide-phosphate guanylyltransferase: cobU.
(6) New starting compound: Dimethylbenzimidazole => N1-(5-Phospho-alpha-D-ribosyl)-5,6-dimethylbenzimidazole. Nicotinate D-ribonucleotide + Dimethylbenzimidazole <=> Nicotinate + N1-(5-Phospho-alpha-D-ribosyl)-5,6-dimethylbenzimidazole + H+ (R04148, EC 2.4.2.21). Catalysed by nicotinate-nucleotide--dimethylbenzimidazole phosphoribosyltransferase: cobT (HH213_14845).
(7) N1-(5-Phospho-alpha-D-ribosyl)-5,6-dimethylbenzimidazole => alpha-Ribazole. N1-(5-Phospho-alpha-D-ribosyl)-5,6-dimethylbenzimidazole + H2O <=> alpha-Ribazole + Orthophosphate (R04594, EC 3.1.3.73). Catalysed by alpha-ribazole phosphatase: HH213_14835.
(8) Adenosine-GDP-cobinamide + alpha-Ribazole => Cobamide coenzyme. Cobamide coenzyme + GMP <=> Adenosine-GDP-cobinamide + alpha-Ribazole (R05223, EC 2.7.8.26). Catalysed by adenosylcobinamide-GDP ribazoletransferase: HH213_14840.

## Cobalamin biosynthesis, anaerobic, uroporphyrinogen III => sirohydrochlorin => cobyrinate a,c-diamide (module M00924, partly present)
(1) Uroporphyrinogen III => Precorrin 2. 2 S-Adenosyl-L-methionine + Uroporphyrinogen III <=> 2 S-Adenosyl-L-homocysteine + Precorrin 2 (R03194, EC 2.1.1.107). Catalysed by uroporphyrin-III C-methyltransferase: cobA (HH213_10005), cobA (HH213_19770); uroporphyrin-III C-methyltransferase: HH213_21110.
(2) Precorrin 2 => Sirohydrochlorin. Reaction R03947. No gene is listed for this step.
(3) Sirohydrochlorin => Cobalt-sirohydrochlorin. Sirohydrochlorin + Cobalt ion <=> Cobalt-sirohydrochlorin + 2 H+ (R05807, EC 4.99.1.3). Catalysed by sirohydrochlorin cobaltochelatase: HH213_09975, HH213_19715.
(4) Cobalt-sirohydrochlorin => Cobalt-factor III. Cobalt-sirohydrochlorin + S-Adenosyl-L-methionine <=> Cobalt-factor III + S-Adenosyl-L-homocysteine (R05808, EC 2.1.1.151). Catalysed by precorrin-2/cobalt-factor-2 C20-methyltransferase: cobI (HH213_09955).
(5) Cobalt-factor III => Cobalt-precorrin 4. S-Adenosyl-L-methionine + Cobalt-factor III + Reduced acceptor <=> S-Adenosyl-L-homocysteine + Cobalt-precorrin 4 + Acceptor (R11580, EC 2.1.1.272). Catalysed by precorrin-3B C17-methyltransferase / cobalt-factor III methyltransferase: cobJ (HH213_09940).
(6) Cobalt-precorrin 4 => Cobalt-precorrin 5A. Cobalt-precorrin 4 + S-Adenosyl-L-methionine <=> Cobalt-precorrin 5A + S-Adenosyl-L-homocysteine (R05810, EC 2.1.1.271). Catalysed by precorrin-4/cobalt-precorrin-4 C11-methyltransferase: cobM (HH213_09980).
(7) Cobalt-precorrin 5A => Cobalt-precorrin 5B. Cobalt-precorrin 5A + H2O <=> Cobalt-precorrin 5B + Acetaldehyde (R07772, EC 3.7.1.12). Catalysed by cobalt-precorrin 5A hydrolase: HH213_09945, HH213_09950.
(8) Cobalt-precorrin 5B => Cobalt-precorrin 6. Cobalt-precorrin 5B + S-Adenosyl-L-methionine <=> Cobalt-precorrin 6 + S-Adenosyl-L-homocysteine (R07773, EC 2.1.1.195). Catalysed by cobalt-precorrin-5B (C1)-methyltransferase: HH213_09965.
(9) Cobalt-precorrin 6 => Cobalt-dihydro-precorrin 6. Reaction R05812. No gene is listed for this step.
(10) Cobalt-dihydro-precorrin 6 => Cobalt-precorrin 7. Cobalt-dihydro-precorrin 6 + S-Adenosyl-L-methionine <=> Cobalt-precorrin 7 + S-Adenosyl-L-homocysteine + CO2 (R07774, EC 2.1.1.196). Catalysed by precorrin-6B C5,15-methyltransferase / cobalt-precorrin-6B C5,C15-methyltransferase: cbiE (HH213_09960).
(11) Cobalt-precorrin 7 => Cobalt-precorrin 8. Cobalt-precorrin 7 + S-Adenosyl-L-methionine <=> Cobalt-precorrin 8 + S-Adenosyl-L-homocysteine (R07775, EC 2.1.1.289). Catalysed by precorrin-6B C5,15-methyltransferase / cobalt-precorrin-6B C5,C15-methyltransferase: cbiE.
(12) Cobalt-precorrin 8 <=> Cobyrinate (R05814, EC 5.4.99.60). Catalysed by precorrin-8X/cobalt-precorrin-8 methylmutase: HH213_09970.
(13) Cobyrinate => Cob(II)yrinate a,c diamide. Cobyrinate + 2 L-Glutamine + 2 ATP + 2 H2O <=> Cob(II)yrinate a,c diamide + 2 L-Glutamate + 2 ADP + 2 Orthophosphate (R05815, EC 6.3.5.11). Catalysed by cobyrinic acid a,c-diamide synthase: HH213_14810.

## Cobalamin biosynthesis, aerobic, uroporphyrinogen III => precorrin 2 => cobyrinate a,c-diamide (module M00925, partly present)
(1) Uroporphyrinogen III => Precorrin 2. Reaction R03194 (cobA, HH213_21110), as in step 1 of module M00924.
(2) Precorrin 2 => Precorrin 3A. S-Adenosyl-L-methionine + Precorrin 2 <=> S-Adenosyl-L-homocysteine + Precorrin 3A + H+ (R03948, EC 2.1.1.130). Catalysed by precorrin-2/cobalt-factor-2 C20-methyltransferase: cobI.
(3) Precorrin 3A => Precorrin 3B. Reaction R05217. No gene is listed for this step.
(4) Precorrin 3B => Precorrin 4. S-Adenosyl-L-methionine + Precorrin 3B <=> S-Adenosyl-L-homocysteine + Precorrin 4 (R05180, EC 2.1.1.131). Catalysed by precorrin-3B C17-methyltransferase / cobalt-factor III methyltransferase: cobJ.
(5) Precorrin 4 => Precorrin 5. S-Adenosyl-L-methionine + Precorrin 4 <=> S-Adenosyl-L-homocysteine + Precorrin 5 (R05181, EC 2.1.1.133). Catalysed by precorrin-4/cobalt-precorrin-4 C11-methyltransferase: cobM.
(6) Precorrin 5 => Precorrin 6X. Reaction R05219. No gene is listed for this step.
(7) Precorrin 6X => Precorrin 6Y. Reaction R05150. No gene is listed for this step.
(8) Precorrin 6Y => Precorrin 8X. 2 S-Adenosyl-L-methionine + Precorrin 6Y <=> 2 S-Adenosyl-L-homocysteine + Precorrin 8X + CO2 (R05149, EC 2.1.1.132). Catalysed by precorrin-6B C5,15-methyltransferase / cobalt-precorrin-6B C5,C15-methyltransferase: cbiE.
(9) Precorrin 8X <=> Hydrogenobyrinate (R05177, EC 5.4.99.61). Catalysed by precorrin-8X/cobalt-precorrin-8 methylmutase: HH213_09970.
(10) Hydrogenobyrinate => Hydrogenobyrinate a,c diamide. Hydrogenobyrinate + 2 L-Glutamine + 2 ATP + 2 H2O <=> Hydrogenobyrinate a,c diamide + 2 Orthophosphate + 2 L-Glutamate + 2 ADP (R05224, EC 6.3.5.9). Catalysed by cobyrinic acid a,c-diamide synthase: HH213_14810.
(11) Hydrogenobyrinate a,c diamide => Cob(II)yrinate a,c diamide. Reaction R05227. No gene is listed for this step.

## Further reactions
Coproporphyrin III => Fe-coproporphyrin III. Fe-coproporphyrin III + 2 H+ <=> Coproporphyrin III + Fe2+ (R11329, EC 4.99.1.9). Catalysed by protoporphyrin/coproporphyrin ferrochelatase: HH213_08110.
Cob(I)yrinate a,c diamide => Adenosyl cobyrinate a,c diamide. Cob(I)yrinate a,c diamide + ATP <=> Adenosyl cobyrinate a,c diamide + Triphosphate (R05220, EC 2.5.1.17). Catalysed by cob(I)alamin adenosyltransferase: HH213_15905; cob(I)alamin adenosyltransferase: cobO.
Uroporphyrinogen I => Coproporphyrinogen I. Uroporphyrinogen I <=> Coproporphyrinogen I + 4 CO2 (R04972, EC 4.1.1.37). Catalysed by uroporphyrinogen decarboxylase: HH213_10260.
Fe2+ => Fe3+. Oxygen + 4 Fe2+ + 4 H+ <=> 4 Fe3+ + 2 H2O (R00078, EC 1.16.3.1). Catalysed by bacterioferritin: bfr (HH213_08915), HH213_20725.
Bilirubin beta-diglucuronide => D-Urobilinogen. Bilirubin beta-diglucuronide + 2 H2O + 3 Reduced acceptor <=> D-Urobilinogen + 2 D-Glucuronate + 3 Acceptor (R04979, EC 3.2.1.31). Catalysed by beta-glucuronidase: HH213_08310.
Heme => Heme O. Heme + H2O + trans,trans-Farnesyl diphosphate <=> Heme O + Diphosphate (R07411, EC 2.5.1.141). Catalysed by heme o synthase: HH213_16070.
Heme O => Heme A. Heme O + H2O + 2 Acceptor <=> Heme A + 2 Reduced acceptor (R07412, EC 1.17.99.9). Catalysed by heme a synthase: HH213_16065.
Cob(I)alamin => Cobamide coenzyme. ATP + Cob(I)alamin <=> Triphosphate + Cobamide coenzyme (R01492, EC 2.5.1.17). Catalysed by cob(I)alamin adenosyltransferase: HH213_15905; cob(I)alamin adenosyltransferase: cobO.
Cobinamide => Adenosyl cobinamide. ATP + Cobinamide <=> Triphosphate + Adenosyl cobinamide (R07268, EC 2.5.1.17). Catalysed by cob(I)alamin adenosyltransferase: HH213_15905; cob(I)alamin adenosyltransferase: cobO.

## Modules complete in this genome
Heme biosynthesis, plants and bacteria, glutamate => heme (M00121)
Cobalamin biosynthesis, cobyrinate a,c-diamide => cobalamin (M00122)
